Flp/Tad pili in Silicimonas algicola KC90

Genome GCF_003970735.1 (Alphaproteobacteria); 10 of 12 orthologous groups present.

- CpaA, Flp/Tad pilus assembly peptidase CpaA/TadV (COG4960): EF888_RS02865 (WP_109757361.1, 162 aa)
- CpaB, Flp/Tad pilus assembly protein CpaB/RcpC (COG3745): EF888_RS02910 (WP_109757367.1, 279 aa), EF888_RS08645 (WP_109758620.1, 272 aa)
- CpaC, Flp/Tad pilus assembly secretin CpaC/RcpA (COG4964): EF888_RS02905 (WP_109757366.1, 474 aa)
- CpaE, Flp/Tad pilus assembly ATPase CpaE/TadZ, contains N-terminal REC/TadZ_N domain (COG4963): EF888_RS02895 (WP_109757364.1, 415 aa), EF888_RS08665 (WP_109758624.1, 401 aa)
- CpaF, Flp/Tad pilus assembly ATPase CpaF/TadA (COG4962): EF888_RS02890 (WP_206508416.1, 483 aa), EF888_RS08670 (WP_241239852.1, 468 aa)
- Flp, Flp/Tad pilus pilin protein Flp (COG3847): EF888_RS22060 (WP_206508471.1, 72 aa)
- TadB, Flp/Tad pilus assembly platform protein TadB (COG4965): EF888_RS02885 (WP_206508414.1, 322 aa), EF888_RS08675 (WP_109758625.1, 328 aa), EF888_RS08680 (WP_109758626.1, 332 aa)
- TadC, Flp/Tad pilus assembly platform protein TadC (COG2064): EF888_RS02880 (WP_109757363.1, 333 aa)
- TadD, Flp/Tad pilus assembly pilotin TadD, contains TPR repeats (COG5010): EF888_RS02375 (WP_109757276.1, 187 aa), EF888_RS02870 (WP_109757362.1, 285 aa), EF888_RS02875 (WP_241239780.1, 190 aa)
- TadE, Flp/Tad pilus assembly protein TadE/TadG (TadG includes C-terminal von Willebrand factor A (vWFA) domain) (COG4961): EF888_RS06275 (WP_109761069.1, 187 aa), EF888_RS06280 (WP_109761068.1, 252 aa), EF888_RS08650 (WP_206508473.1, 612 aa), EF888_RS08655 (WP_109758622.1, 177 aa), EF888_RS08940 (WP_109758670.1, 561 aa), EF888_RS08945 (WP_109758671.1, 181 aa), EF888_RS08950 (WP_109758672.1, 214 aa), EF888_RS17790 (WP_164721750.1, 145 aa)
Not found in this genome: RcpB (COG6008), TadF (COG6007)
